DTTP biosynthesis in Pseudoalteromonas porphyrae

Class: Pyrimidine metabolism. Proteins placed by automatic annotation (unreviewed entries).

Member: thymidylate synthase (EC 2.1.1.45). Genes: thyA (ADS77_08035, A0A0N0M0A8)
  dUMP + (6R)-5,10-methylene-5,6,7,8-tetrahydrofolate = 7,8-dihydrofolate + dTMP [RHEA:12104]
